Pathway: Mismatch repair - Herbaspirillum rubrisubalbicans
KEGG pathway hrb03430
Organism: Herbaspirillum rubrisubalbicans (Prokaryotes > Bacteria > Betaproteobacteria > Herbaspirillum)
Derived from the reference map by orthology, which does not show that the pathway is active here.
Class: Genetic Information Processing > Replication and repair

[Genes]
- mutS (Hrubri_3285): DNA mismatch repair protein [K03555]
- mutL (Hrubri_0702): DNA mismatch repair protein [K03572]
- uvrD (Hrubri_0418): ATP-dependent DNA helicase [K03657; EC 5.6.2.4]
- uvrD (Hrubri_2830): ATP-dependent DNA helicase protein [K03657; EC 5.6.2.4]
- uvrD (Hrubri_4359): pathogenesis-related protein [K03657; EC 5.6.2.4]
- sbcB (Hrubri_3607): Exodeoxyribonuclease I [K01141; EC 3.1.11.1]
- xseA (Hrubri_0973): exodeoxyribonuclease VII, large subunit protein [K03601; EC 3.1.11.6]
- Hrubri_3796: Exodeoxyribonuclease VII small subunit protein [K03602; EC 3.1.11.6]
- recJ (Hrubri_2832): single-stranded-DNA-specific exonuclease protein [K07462; EC 3.1.-.-]
- ssb (Hrubri_3907): single-strand DNA-binding protein (helix-destabilizing protein) [K03111]
- dnaE (Hrubri_3538): DNA polymerase III subunit alpha [K02337; EC 2.7.7.7]
- dnaN (Hrubri_0002): DNA polymerase III subunit beta protein [K02338; EC 2.7.7.7]
- dnaX (Hrubri_3649): DNA polymerase III subunit gamma/tau [K02343; EC 2.7.7.7]
- holA (Hrubri_0562): DNA polymerase III (delta subunit) protein [K02340; EC 2.7.7.7]
- holB (Hrubri_2682): DNA polymerase III delta subunit protein [K02341; EC 2.7.7.7]
- dnaQ (Hrubri_3424): DNA polymerase III, epsilon subunit, protein [K02342; EC 2.7.7.7]
- holC (Hrubri_1272): DNA polymerase III (chi subunit) protein [K02339; EC 2.7.7.7]
- lig (Hrubri_2049): NAD-dependent DNA ligase (contains BRCT domain type II) protein [K01972; EC 6.5.1.2]
- Hrubri_1790: DNA adenine methylase protein [K06223; EC 2.1.1.72]
